A KEGG organism pathway
Organism: Phaethon lepturus (White-tailed tropicbird) (Eukaryotes > Animals > Birds > other Neoaves)
Genes are placed on KEGG's reference pathway by orthology. The organism may not use every step.

Interactions and regulation (reference wiring, genes placed by orthology)
- Key: -> activation, -| inhibition, => induced expression, =| repressed expression, --- binding, -+- dissociation, ..> indirect effect, -/- lost interaction, ... state change.
- TRIM25 -> RIGI (ubiquitination)
- RIGI -> 104625931 [MAVS]
- 104625931 [MAVS] --- TRAF3; TRADD; TRAF2; TRAF6
- TRADD --- TRAF3; TANK; the complex of FADD + 104619581 [RIPK1]
- TRAF3 --- TANK
- TRAF2 -> MAP3K7
- MAP3K7 -> NFKB1; MAPK14 group (MAPK14, MAPK11, 104618194 [P38], 104618865 [P38]) (indirect effect)
- NFKB1 => 104614046 [IFNA]; 104623935 [IL8] group (104623935 [IL8], 104623938 [IL8], 104623939 [IL8], 104617413 [IL8]); IL12A/IL12B
- TRAF6 -> MAP3K1
- MAP3K1 -> NFKB1; MAPK8/MAPK10/MAPK9; MAPK14 group (indirect effect)
- CYLD/104616867 [CYLD] -| RIGI
- 104615297 [ATG5] --- RIGI; 104625931 [MAVS]
- STING1 --- 104625931 [MAVS]
- DDX3X --- TBK1
- ADAR -| RNA
- DHX58 -| RIGI
- DHX58 -> IFIH1
- IFIH1 -> 104625931 [MAVS]
- ZNFX1 -> 104625931 [MAVS]
- NLRX1 -| 104625931 [MAVS]
- FADD -> the complex of CASP8/104623365 [CASP8] + CASP10
- the complex of CASP8/104623365 [CASP8] + CASP10 -> the complex of CHUK + IKBKB (indirect effect)
- IKBKB phosphorylates NFKBIA
- NFKBIA -+- NFKB1

Genes
- RIGI (104624790): probable ATP-dependent RNA helicase DDX58 [K12646; EC 5.6.2.6]
- IFIH1 (104627824): interferon-induced helicase C domain-containing protein 1 [K12647; EC 5.6.2.6]
- ZNFX1 (104614485): NFX1-type zinc finger-containing protein 1 [K27391]
- 104625931: mitochondrial antiviral-signaling protein-like [K12648]
- DHX58 (104618278): probable ATP-dependent RNA helicase DHX58 [K12649; EC 5.6.2.6]
- TRAF3 (104614563): TNF receptor-associated factor 3 isoform X1 [K03174]
- TANK (104618243): TRAF family member-associated NF-kappa-B activator [K12650]
- AZI2 (104623612): 5-azacytidine-induced protein 2 [K12651]
- TBK1 (104616382): serine/threonine-protein kinase TBK1 [K05410; EC 2.7.11.10]
- 104614046: interferon epsilon-like [K05414]
- TRADD (104617881): tumor necrosis factor receptor type 1-associated DEATH domain protein [K03171]
- FADD (104626095): FAS-associated death domain protein [K02373]
- 104619581: receptor-interacting serine/threonine-protein kinase 1-like [K02861; EC 2.7.11.1]
- CASP8 (104625043): caspase-8 [K04398; EC 3.4.22.61]
- 104623365: caspase-8-like [K04398; EC 3.4.22.61]
- CASP10 (104623374): caspase-10 [K04400; EC 3.4.22.63]
- CHUK (104620793): inhibitor of nuclear factor kappa-B kinase subunit alpha [K04467; EC 2.7.11.10]
- IKBKB (104614493): inhibitor of nuclear factor kappa-B kinase subunit beta [K07209; EC 2.7.11.10]
- NFKBIA (104623329): NF-kappa-B inhibitor alpha [K04734]
- NFKB1 (104621489): nuclear factor NF-kappa-B p105 subunit [K02580]
- TRAF2 (104628503): LOW QUALITY PROTEIN: TNF receptor-associated factor 2 [K03173; EC 2.3.2.27]
- MAP3K7 (104613730): mitogen-activated protein kinase kinase kinase 7 [K04427; EC 2.7.11.25]
- TRAF6 (104618120): TNF receptor-associated factor 6 isoform X1 [K03175; EC 2.3.2.27]
- MAP3K1 (104624748): mitogen-activated protein kinase kinase kinase 1 [K04416; EC 2.7.11.25]
- MAPK8 (104620209): mitogen-activated protein kinase 8 isoform X1 [K04440; EC 2.7.11.24]
- MAPK10 (104624070): mitogen-activated protein kinase 10 isoform X1 [K04440; EC 2.7.11.24]
- MAPK9 (104622174): mitogen-activated protein kinase 9 isoform X1 [K04440; EC 2.7.11.24]
- 104618194: mitogen-activated protein kinase 12-like [K04441; EC 2.7.11.24]
- 104618865: mitogen-activated protein kinase 13-like [K04441; EC 2.7.11.24]
- MAPK14 (104618866): mitogen-activated protein kinase 14 [K04441; EC 2.7.11.24]
- MAPK11 (104628347): mitogen-activated protein kinase 11 [K04441; EC 2.7.11.24]
- 104623935: interleukin-8-like isoform X1 [K10030]
- 104623938: interleukin-8-like [K10030]
- 104623939: interleukin-8-like [K10030]
- 104617413: interleukin-8-like [K10030]
- IL12A (104622095): interleukin-12 subunit alpha [K05406]
- IL12B (104619834): interleukin-12 subunit beta [K05425]
- ADAR (104614193): double-stranded RNA-specific adenosine deaminase [K12968; EC 3.5.4.37]
- TRIM25 (104615960): E3 ubiquitin/ISG15 ligase TRIM25 [K10652; EC 2.3.2.27]
- 104616867: ubiquitin carboxyl-terminal hydrolase CYLD-like [K08601; EC 3.4.19.12]
- CYLD (104625022): ubiquitin carboxyl-terminal hydrolase CYLD [K08601; EC 3.4.19.12]
- 104615297: autophagy protein 5-like [K08339]
- NLRX1 (104625487): NLR family member X1 [K12653]
- STING1 (104616437): stimulator of interferon genes protein [K12654]
- SIKE1 (104627417): suppressor of IKBKE 1 [K12656]
- DDX3X (104627809): ATP-dependent RNA helicase DDX3X [K11594; EC 5.6.2.7]
- PIN1 (104618513): peptidyl-prolyl cis-trans isomerase NIMA-interacting 1 [K09578; EC 5.2.1.8]

Name of this pathway: RIG-I-like receptor signaling pathway - Phaethon lepturus (White-tailed tropicbird)
KEGG pathway plet04622
Class: Organismal Systems > Immune system

Specific families of pattern recognition receptors are responsible for detecting viral pathogens and generating innate immune responses. Non-self RNA appearing in a cell as a result of intracellular viral replication is recognized by a family of cytosolic RNA helicases termed RIG-I-like receptors (RLRs). The RLR proteins include RIG-I, MDA5, and LGP2 and are expressed in both immune and nonimmune cells. Upon recognition of viral nucleic acids, RLRs recruit specific intracellular adaptor proteins to initiate signaling pathways that lead to the synthesis of type I interferon and other inflammatory cytokines, which are important for eliminating viruses.
